Organism: Asanoa hainanensis. Proteins placed by automatic annotation (unreviewed entries).

Member: thymidylate synthase (FAD) (EC 2.1.1.148). Genes: thyX (SAMN05421812_11891, A0A239PD00)
  dUMP + (6R)-5,10-methylene-5,6,7,8-tetrahydrofolate + NADPH + H(+) = dTMP + (6S)-5,6,7,8-tetrahydrofolate + NADP(+) [RHEA:29043]

Pathway: dTTP biosynthesis (pyrimidine metabolism) in Asanoa hainanensis.
